# Oxidative phosphorylation - Candidatus Kinetoplastidibacterium galati
KEGG pathway kga00190
Organism: Candidatus Kinetoplastidibacterium galati (Prokaryotes > Bacteria > Betaproteobacteria > Kinetoplastidibacterium)
Genes are placed on KEGG's reference pathway by orthology. The organism may not use every step.
Class: Metabolism > Energy metabolism

## Reactions
- Ubiquinone + NADH + H+ => Ubiquinol + NAD+. Ubiquinone + NADH + H+ + 4 H+ <=> Ubiquinol + NAD+ + 4 H+ (R11945, EC 7.1.1.2). Catalysed by NADH-quinone oxidoreductase subunit A: ST1E_0885; NADH-quinone oxidoreductase subunit B: ST1E_0883; NADH-quinone oxidoreductase subunit C: ST1E_0882; NADH-quinone oxidoreductase subunit D: ST1E_0881; NADH-quinone oxidoreductase subunit E: ST1E_0880; NADH-quinone oxidoreductase subunit F: ST1E_0879; NADH-quinone oxidoreductase subunit G: ST1E_0877; NADH-quinone oxidoreductase subunit H: ST1E_0876; NADH-quinone oxidoreductase subunit I: ST1E_0875; NADH-quinone oxidoreductase subunit J: ST1E_0874; NADH-quinone oxidoreductase subunit K: ST1E_0871; NADH-quinone oxidoreductase subunit L: ST1E_0870; NADH-quinone oxidoreductase subunit M: ST1E_0866; NADH-quinone oxidoreductase subunit N: ST1E_0864.

## Other genes on the map
- ST1E_0085: cytochrome bd ubiquinol oxidase subunit I [K00425; EC 7.1.1.7]
- ST1E_0084: cytochrome bd ubiquinol oxidase subunit II [K00426; EC 7.1.1.7]
- ST1E_0421: polyphosphate kinase [K00937; EC 2.7.4.1]
- ST1E_0497: inorganic pyrophosphatase [K01507; EC 3.6.1.1]
- ST1E_0287: F-type H+-transporting ATPase subunit a [K02108]
- ST1E_0289: F-type H+-transporting ATPase subunit b [K02109]
- ST1E_0288: F-type H+-transporting ATPase subunit c [K02110]
- ST1E_0293: F-type H+/Na+-transporting ATPase subunit alpha [K02111; EC 7.1.2.2, 7.2.2.1]
- ST1E_0296: F-type H+/Na+-transporting ATPase subunit beta [K02112; EC 7.1.2.2, 7.2.2.1]
- ST1E_0291: F-type H+-transporting ATPase subunit delta [K02113]
- ST1E_0298: F-type H+-transporting ATPase subunit epsilon [K02114]
- ST1E_0295: F-type H+-transporting ATPase subunit gamma [K02115]

## Modules complete in this genome
- NADH:quinone oxidoreductase, prokaryotes (M00144)
- F-type ATPase, prokaryotes and chloroplasts (M00157)
